One subsystem of EMBL GEMs Thalassospira mesophila JCM 18969, a genome-scale metabolic model of Thalassospira mesophila JCM 18969: 4 reactions and 7 genes.
The model file names no subsystems; reactions are grouped by the subsystem or pathway that their identifiers have in BiGG, VMH, KEGG or MetaCyc, so a group may be only a fragment of its pathway.

1. Methylglyoxal synthase, EC 4.2.3.3
   Dihydroxyacetone phosphate => Methylglyoxal + Phosphate  (cytosol)
   Genes: WP_085579974.1 (can also be spontaneous)

2. Aldose reductase (methylglyoxal), EC 1.1.1.-
   H+ + Methylglyoxal + Nicotinamide adenine dinucleotide phosphate - reduced => Acetol + Nicotinamide adenine dinucleotide phosphate  (cytosol)
   Genes: WP_085581283.1 or WP_085582273.1 or WP_085582596.1 or WP_085586577.1

3. Lactoylglutathione lyase, EC 4.4.1.5
   Reduced glutathione + Methylglyoxal => (R)-S-Lactoylglutathione  (cytosol)
   Genes: WP_085583279.1

4. Hydroxyacylglutathione hydrolase, EC 3.1.2.6
   H2O + (R)-S-Lactoylglutathione => Reduced glutathione + H+ + D-Lactate  (cytosol)
   Genes: WP_085583500.1

Subsystem: Methylglyoxal Metabolism